Predicted complex CTS2-GNT1-GYP8-YLR173W
Organism: Saccharomyces cerevisiae S288C
Complex Portal accession: CPX-27793

Components:
- GYP8 (GTPase-activating protein GYP8, UniProt P43570)
- YLR173W (Putative uncharacterized protein YLR173W, UniProt Q06247)
- CTS2 (Sporulation-specific chitinase 2, UniProt Q06350)
- GNT1 (Glucose N-acetyltransferase 1, UniProt Q12096)

Evidence: machine learning method evidence used in automatic assertion (ECO:0008004)